Organism: Olea europaea

Inferred computationally, by protein orthology, from the curated rice pathway; names of forms and residue numbers follow that pathway's proteins.

Steps:

Step 1: Homoserine O-acetyltransferase
Reaction: homoserine + Ac-CoA => O-acetyl-L-homoserine + CoA-SH
Takes place in: cytosol
Catalysed by: Homologues of hydrolase (LOC_OS02G47780.1), homoserine O-acetyltransferase activity (EC 2.3.1.31)
Where:
  homoserine = L-homoserine
  Ac-CoA = acetyl-CoA(4-)
  CoA-SH = coenzyme A(4-)
  Homologues of hydrolase (LOC_OS02G47780.1) = any of OE9A106256, OE9A018920, OE9A082178

Members (3): OE9A018920, OE9A082178, OE9A106256

Name of the pathway: Homocysteine biosynthesis
Plant Reactome R-OEU-1119450; GO: obsolete homocysteine biosynthetic process (GO:0071268)

Parent pathway: Amino acid biosynthesis